Bacterial secretion system - Orientia tsutsugamushi Boryong
KEGG pathway ots03070
Organism: Orientia tsutsugamushi Boryong (Prokaryotes > Bacteria > Alphaproteobacteria > Orientia)
The steps and any description are KEGG's general ones. This genome's genes are matched to them by orthology.
Class: Environmental Information Processing > Membrane transport

Gram-negative bacteria secrete a wide range of proteins whose functions include biogenesis of organelles, such as pilli and flagella, nutrient acquisition, virulence, and efflux of drugs and other toxins. Six distinct secretion systems have been shown to mediate protein export through the inner and outer membranes of Gram-negative bacteria. These pathways are highly conserved throughout the Gram-negative bacterial species. In Gram-positive bacteria, secreted proteins are commonly translocated across the single membrane by the Sec pathway or the two-arginine (Tat) pathway.

Genes:
  tolC (OTBS_0400): outer membrane efflux protein [K12340]
  secD (OTBS_1761): protein-export membrane protein [K03072]
  secF (OTBS_1033): protein-export membrane protein secF [K03074]
  secE (OTBS_0214): preprotein translocase subunit [K03073]
  secG (OTBS_0141): protein-export membrane protein [K03075]
  secY (OTBS_0357): Preprotein translocase secY subunit [K03076]
  yajC (OTBS_1760): preprotein translocase YajC subunit [K03210]
  yidC (OTBS_1416): 60 kD inner-membrane protein, preprotein translocase subunit [K03217]
  secA (OTBS_0586): preprotein translocase, secA subunit [K03070; EC 7.4.2.8]
  ftsY (OTBS_0336): cell division ABC transporter, periplasmic substrate-binding protein [K03110]
  secB (OTBS_2155): protein-export protein [K03071]
  ffh (OTBS_0785): signal recognition particle protein [K03106; EC 3.6.5.4]
  OTBS_0925: hypothetical protein [K03116]
  tatC (OTBS_1038): sec-independent protein translocase protein [K03118]
  virB3 (OTBS_1949): type IV secretion system protein [K03198]
  virB9 (OTBS_0004): type IV secretion system protein [K03204]
  trbG_virB9 (OTBS_0338): conjugal transfer protein [K03204]
  TrbL_VirB6 (OTBS_0285): conjugal transfer protein [K03201]
  virB6-1 (OTBS_1951): type IV secretion system protein [K03201]
  virB6-2 (OTBS_1952): type IV secretion system protein [K03201]
  virB6-3 (OTBS_1953): type IV secretion system protein [K03201]
  virB6-4 (OTBS_1954): type IV secretion system protein [K03201]
  virB8 (OTBS_0003): type IV secretion system protein [K03203]
  virB8 (OTBS_0339): type IV secretion system protein [K03203]
  virB10 (OTBS_0005): type IV secretion system protein [K03195]
  virB4-2 (OTBS_0953): virB4 protein precursor [K03199; EC 7.4.2.8]
  virB4 (OTBS_1950): type IV secretion system protein [K03199; EC 7.4.2.8]
  virB11 (OTBS_0006): type IV secretion system protein [K03196; EC 7.4.2.8]
  virD4 (OTBS_0007): type IV secretion system protein [K03205; EC 7.4.2.8]
